Cationic antimicrobial peptide (CAMP) resistance - Flavobacterium ammoniigenes
KEGG pathway fan01503
Organism: Flavobacterium ammoniigenes (Prokaryotes > Bacteria > Bacteroidota > Flavobacterium)
Genes are placed on KEGG's reference pathway by orthology. The organism may not use every step.
Class: Human Diseases > Drug resistance: antimicrobial

Cationic antimicrobial peptides (CAMPs) play an important role in host defense against microbial infection and are key components of the innate immune response. These are found among all classes of life ranging from prokaryotes to humans. In addition to the natural peptides, thousands of synthetic variants have been produced. CAMPs weaken the integrity of the bacterial inner and outer membranes and subsequently kill bacterial cells. On the other hand, bacteria have developed a number of mechanisms against CAMPs. These resistance mechanisms include decreased affinity to CAMPs by substitution of anionic cell surface constituents with cationic molecules; biosynthesis and crosslinking of cell envelope components; external trapping mechanisms that bind or neutralize the CAMPs by direct secretion of proteins, or the release of CAMPs binding molecules from the host cell surface; membrane efflux pumps; and production of peptidases.

Interactions and regulation (reference wiring, genes placed by orthology):
Key: -> activation, -| inhibition, => induced expression, =| repressed expression, --- binding, -+- dissociation, ..> indirect effect, -/- lost interaction, ... state change.
GENT5_16360 [acrA] --- GENT5_15440 [acrB]
the complex of GENT5_16360 [acrA] + GENT5_15440 [acrB] --- GENT5_15430 [tolC]/GENT5_02260 [tolC]
lpxA -> KDO2-lipid A

Genes:
GENT5_16850: N-acetylmuramoyl-L-alanine amidase [K01448; EC 3.5.1.28]
ppiC (GENT5_18430): peptidyl-prolyl cis-trans isomerase [K03767; EC 5.2.1.8]
GENT5_16360: hemolysin D [K03585]
GENT5_15440: acriflavin resistance protein [K18138]
GENT5_15430: membrane protein [K12340]
GENT5_02260: transporter [K12340]
lpxA (GENT5_15710): acyl-[acyl-carrier-protein]--UDP-N-acetylglucosamine O-acyltransferase [K00677; EC 2.3.1.129]
